Nucleotide salvage pathway in Citrobacter rodentium ICC168
Subsystem of AGORA2 Citrobacter rodentium ICC168, a genome-scale metabolic model of Citrobacter rodentium ICC168, version 2.01. It holds 4 reactions and 4 genes.

reaction | equation | compartment | EC | gene rule | PMID
Adenine Phosphoribosyltransferase | Adenine + 5-Phospho-alpha-D-ribose 1-diphosphate -> AMP + Diphosphate | cytosol | 2.4.2.7, 2.4.2.8 | ROD_RS02655 | -
Guanine Phosphoribosyltransferase | Guanine + 5-Phospho-alpha-D-ribose 1-diphosphate -> GMP + Diphosphate | cytosol | 2.4.2.22, 2.4.2.7, 2.4.2.8 | ROD_RS00695 or ROD_RS01700 | -
Hypoxanthine Phosphoribosyltransferase (Hypoxanthine) | Hypoxanthine + 5-Phospho-alpha-D-ribose 1-diphosphate -> IMP + Diphosphate | cytosol | 2.4.2.8 | ROD_RS00695 | -
uracil phosphoribosyltransferase | 5-Phospho-alpha-D-ribose 1-diphosphate + uracil -> Diphosphate + UMP | cytosol | 2.4.2.9 | unknown gene and ROD_RS12065 | -